Organism: Algoriphagus halophilus. Proteins placed by automatic annotation (unreviewed entries).

Member: ethanolamine ammonia-lyase (EC 4.3.1.7). Genes: eutC (SAMN05444394_3287, A0A1N6GIU0), eutB (SAMN05444394_3288, A0A1N6GIW0)
  ethanolamine = acetaldehyde + NH4(+) [RHEA:15313]

Pathway: ethanolamine degradation (amine and polyamine degradation) in Algoriphagus halophilus.
